# Citrate cycle (TCA cycle) - Janibacter zhangyanbonis G349
KEGG pathway jzh00020
Organism: Janibacter zhangyanbonis G349
Genes are placed on KEGG's reference pathway by orthology. The organism may not use every step.
Only part of this genome's gene assignments is listed here.
Class: Metabolism > Carbohydrate metabolism

The citrate cycle (TCA cycle, Krebs cycle) is an important aerobic pathway for the final steps of the oxidation of carbohydrates and fatty acids. The cycle starts with acetyl-CoA, the activated form of acetate, derived from glycolysis and pyruvate oxidation for carbohydrates and from beta oxidation of fatty acids. The two-carbon acetyl group in acetyl-CoA is transferred to the four-carbon compound of oxaloacetate to form the six-carbon compound of citrate. In a series of reactions two carbons in citrate are oxidized to CO2 and the reaction pathway supplies NADH for use in the oxidative phosphorylation and other metabolic processes. The pathway also supplies important precursor metabolites including 2-oxoglutarate. At the end of the cycle the remaining four-carbon part is transformed back to oxaloacetate. According to the genome sequence data, many organisms seem to lack genes for the full cycle, but contain genes for specific segments.

Reactions:
Enzyme N6-(dihydrolipoyl)lysine <=> Enzyme N6-(lipoyl)lysine. Enzyme N6-(dihydrolipoyl)lysine + NAD+ <=> Enzyme N6-(lipoyl)lysine + NADH + H+ (R07618, EC 1.8.1.4). Catalysed by dihydrolipoyl dehydrogenase: lpdA (ACQBJO_10910).
Succinyl-CoA <=> Succinate. ATP + Succinate + CoA <=> ADP + Orthophosphate + Succinyl-CoA (R00405, EC 6.2.1.5). Catalysed by succinyl-CoA synthetase alpha subunit: sucD (ACQBJO_12495); succinyl-CoA synthetase beta subunit: sucC (ACQBJO_12500).
Fumarate <=> (S)-Malate. (S)-Malate <=> Fumarate + H2O (R01082, EC 4.2.1.2). Catalysed by fumarate hydratase, class II: fumC (ACQBJO_15960).
